Adenosylcobalamin biosynthesis in Teredinibacter turnerae T7901

Class: Cofactor biosynthesis. Proteins placed by automatic annotation (unreviewed entries).

Sub-pathway: adenosylcobalamin from cob(II)yrinate a,c-diamide
Step 2 of 7: corrinoid adenosyltransferase (EC 2.5.1.17). Genes: cobO (TERTU_2422, C5BKY7)
  2 cob(II)alamin + reduced [electron-transfer flavoprotein] + 2 ATP = 2 adenosylcob(III)alamin + 2 triphosphate + oxidized [electron-transfer flavoprotein] + 3 H(+) [RHEA:28671]
  2 cob(II)yrinate a,c diamide + reduced [electron-transfer flavoprotein] + 2 ATP = 2 adenosylcob(III)yrinate a,c-diamide + 2 triphosphate + oxidized [electron-transfer flavoprotein] + 3 H(+) [RHEA:11528]
Step 5 of 7: adenosylcobinamide-phosphate guanylyltransferase (EC 2.7.7.62); adenosylcobinamide kinase (EC 2.7.1.156). Genes: cobPU (TERTU_3615, C5BS12)
  adenosylcob(III)inamide phosphate + GTP + H(+) = adenosylcob(III)inamide-GDP + diphosphate [RHEA:22712]
  adenosylcob(III)inamide + ATP = adenosylcob(III)inamide phosphate + ADP + H(+) [RHEA:15769]
  adenosylcob(III)inamide + GTP = adenosylcob(III)inamide phosphate + GDP + H(+) [RHEA:15765]
Step 7 of 7: adenosylcobinamide-GDP ribazoletransferase (EC 2.7.8.26). Genes: cobS (TERTU_3618, C5BS15)
  alpha-ribazole + adenosylcob(III)inamide-GDP = adenosylcob(III)alamin + GMP + H(+) [RHEA:16049]
  alpha-ribazole 5'-phosphate + adenosylcob(III)inamide-GDP = adenosylcob(III)alamin 5'-phosphate + GMP + H(+) [RHEA:23560]

Sub-pathway: precorrin-2 from uroporphyrinogen III
Step 1 of 1: uroporphyrinogen-III C-methyltransferase (EC 2.1.1.107); precorrin-2 dehydrogenase (EC 1.3.1.76); sirohydrochlorin ferrochelatase (EC 4.99.1.4). Genes: cysG (TERTU_1974, C5BIK5)
  uroporphyrinogen III + 2 S-adenosyl-L-methionine = precorrin-2 + 2 S-adenosyl-L-homocysteine + H(+) [RHEA:32459]
  precorrin-2 + NAD(+) = sirohydrochlorin + NADH + 2 H(+) [RHEA:15613]
  siroheme + 2 H(+) = sirohydrochlorin + Fe(2+) [RHEA:24360]

Not placed at a step:
Member: threonine-phosphate decarboxylase (EC 4.1.1.81). Genes: cobC (TERTU_3321, C5BQJ0)
  O-phospho-L-threonine + H(+) = (R)-1-aminopropan-2-yl phosphate + CO2 [RHEA:11492]
Other members. Genes: cobD (TERTU_3323, C5BQJ1), cobQ (TERTU_3614, C5BS11)
